Organism: Anaerococcus prevotii ACS-065-V-Col13. Proteins placed by automatic annotation (unreviewed entries).

Sub-pathway: XMP from xanthine
Step 1 of 1: xanthine phosphoribosyltransferase (EC 2.4.2.22). Genes: xpt (HMPREF9290_0953, F0GTN0)
  XMP + diphosphate = xanthine + 5-phospho-alpha-D-ribose 1-diphosphate [RHEA:10800]

Pathway: XMP biosynthesis via salvage pathway (purine metabolism) in Anaerococcus prevotii ACS-065-V-Col13.
